# fibroblast growth factor signaling pathway

Organism: Chinchilla lanigera
Source: Rat Genome Database Pathway Ontology annotations
Evidence codes: ISO sequence orthology

The family of fibroblast growth factors (FGF) comprises 22 ligands classified into seven phylogenetic subfamilies and three groups by mode of action: the intracellular intracrine and the extracellular paracrine or canonical and endocrine or hormone-like groups. The paracrine subfamilies signal via the fibroblast growth factor receptors (FGFR), receptor tyrosine kinases (RTK). The endocrine subfamily is FGFR-dependent but the affinity towards the receptors is low and it relies on the Klotho family of transmembrane proteins. The intracrine subfamily is FGFR-independent. Overall, the pathway plays important roles during embryonic and postnatal development, neuromodulation, mineral metabolism and homeostasis. Deregulation of the pathway has been associated with neoplastic and metabolic diseases.

Genes annotated directly (4):
- Fgf9 (fibroblast growth factor 9): ISO from PID; ISO PMID:15231666
- Fgfr2 (fibroblast growth factor receptor 2): ISO from PID; ISO PMID:15292181
- Fgfr3 (fibroblast growth factor receptor 3): ISO PMID:15231666
- Kl (klotho): ISO PMID:16436388

Genes annotated directly: ISO from PID (52):
- Runx2 (RUNX family transcription factor 2)
- Pak4 (p21 (RAC1) activated kinase 4)
- Ptpn11 (protein tyrosine phosphatase non-receptor type 11)
- Camk2a (calcium/calmodulin dependent protein kinase II alpha)
- Pik3r1 (phosphoinositide-3-kinase regulatory subunit 1)
- Mapk1 (mitogen-activated protein kinase 1)
- Jun (Jun proto-oncogene, AP-1 transcription factor subunit)
- Ssh1 (slingshot protein phosphatase 1)
- Fgf23 (fibroblast growth factor 23)
- Cbl (Cbl proto-oncogene)
- Shc1 (SHC adaptor protein 1)
- Sos1 (SOS Ras/Rac guanine nucleotide exchange factor 1)
- Fos (Fos proto-oncogene, AP-1 transcription factor subunit)
- Ctnnd1 (catenin delta 1)
- Fgfr4 (fibroblast growth factor receptor 4)
- Cttn (cortactin)
- Fgf19 (fibroblast growth factor 19)
- Spry2 (sprouty RTK signaling antagonist 2)
- Fgf17 (fibroblast growth factor 17)
- Grb2 (growth factor receptor bound protein 2)
- Cdh2 (cadherin 2)
- Bglap (bone gamma-carboxyglutamate protein)
- Rps6ka1 (ribosomal protein S6 kinase A1)
- Mmp9 (matrix metallopeptidase 9)
- Fgf4 (fibroblast growth factor 4)
- Fgf18 (fibroblast growth factor 18)
- Pdpk1 (3-phosphoinositide dependent protein kinase 1)
- Fgf8 (fibroblast growth factor 8)
- Plcg1 (phospholipase C gamma 1)
- Gab1 (GRB2 associated binding protein 1)
- Pik3ca (phosphatidylinositol-4,5-bisphosphate 3-kinase catalytic subunit alpha)
- Il17rd (interleukin 17 receptor D)
- Fgf1 (fibroblast growth factor 1)
- Klb (klotho beta)
- Fgfr1 (fibroblast growth factor receptor 1)
- Fgf6 (fibroblast growth factor 6)
- Sdc2 (syndecan 2)
- Akt1 (AKT serine/threonine kinase 1)
- Mapk3 (mitogen-activated protein kinase 3)
- Stat5b (signal transducer and activator of transcription 5B)
- Src (SRC proto-oncogene, non-receptor tyrosine kinase)
- Hgf (hepatocyte growth factor)
- Stat1 (signal transducer and activator of transcription 1)
- Cdh1 (cadherin 1)
- Spp1 (secreted phosphoprotein 1)
- Frs2 (fibroblast growth factor receptor substrate 2)
- Ptk2b (protein tyrosine kinase 2 beta)
- Plaur (plasminogen activator, urokinase receptor)
- Plau (plasminogen activator, urokinase)
- Ncam1 (neural cell adhesion molecule 1)
- Met (MET proto-oncogene, receptor tyrosine kinase)
- Fgf2 (fibroblast growth factor 2)

Identifier: PW:0000328
Parent terms: is a growth factor signaling pathway
